GMP biosynthesis via salvage pathway in Halomonas stenophila

Class: Purine metabolism. Proteins placed by automatic annotation (unreviewed entries).

Sub-pathway: GMP from guanine
Step 1 of 1: hypoxanthine phosphoribosyltransferase (EC 2.4.2.8); xanthine phosphoribosyltransferase (EC 2.4.2.22). Genes: gpt (FHR97_000505, A0A7W5HIA5)
  IMP + diphosphate = hypoxanthine + 5-phospho-alpha-D-ribose 1-diphosphate [RHEA:17973]
  GMP + diphosphate = guanine + 5-phospho-alpha-D-ribose 1-diphosphate [RHEA:25424]
  XMP + diphosphate = xanthine + 5-phospho-alpha-D-ribose 1-diphosphate [RHEA:10800]
